Organism: Xenopus tropicalis

Inferred computationally, by protein orthology, from the curated human pathway; names of forms and residue numbers follow that pathway's proteins.

Steps in order:

Reaction 1: SOCS1,3 ubiquitinates CSF3R in SOCS1,3:p-4Y-CSF3R:CSF3 dimer:LYN:p-Y-JAK1:p-JAK2:p-SYK:p-HCK:p-TYK2:CUL5:ELOB:ELOC:RNF7
Reaction: SOCS1,3:p-4Y-CSF3R:CSF3 dimer:LYN:p-Y-JAK1:p-JAK2:p-SYK:p-HCK:p-TYK2:CUL5:ELOB:ELOC:RNF7 [endocytic vesicle membrane] + Ub:UBE2D1,2,3 [cytosol] → 2 rnf7 [cytosol] + 2 SOCS-1 and SOCS-3 [cytosol] + 2 ELOB [cytosol] + CSF3 dimer:2xK48polyUb-K655,p-4Y-CSF3R:LYN:p-Y-JAK1:p-JAK2:p-Y-SYK:p-HCK:p-TYK2 [endocytic vesicle membrane] + 2 ELOC [cytosol] + 2 CUL5 [cytosol]
Catalysed by: SOCS1,3:p-4Y-CSF3R:CSF3 dimer:LYN:p-Y-JAK1:p-JAK2:p-SYK:p-HCK:p-TYK2:CUL5:ELOB:ELOC:RNF7 [endocytic vesicle membrane], ubiquitin protein ligase activity (EC 2.3.2.-)
Where:
  SOCS1,3:p-4Y-CSF3R:CSF3 dimer:LYN:p-Y-JAK1:p-JAK2:p-SYK:p-HCK:p-TYK2:CUL5:ELOB:ELOC:RNF7 = complex of 2 rnf7, SOCS1,3:p-4Y-CSF3R:CSF3 dimer:LYN:p-Y-JAK1:p-JAK2:p-SYK:p-HCK:p-TYK2, 2 ELOB, 2 ELOC, 2 CUL5
  SOCS1,3:p-4Y-CSF3R:CSF3 dimer:LYN:p-Y-JAK1:p-JAK2:p-SYK:p-HCK:p-TYK2 = complex of 2 SOCS-1 and SOCS-3, CSF3 dimer:2xp-4Y-CSF3R:LYN:p-Y-JAK1:p-JAK2:p-Y-SYK:p-HCK:p-TYK2
  SOCS-1 and SOCS-3 = any of SOCS1, SOCS3
  CSF3 dimer:2xp-4Y-CSF3R:LYN:p-Y-JAK1:p-JAK2:p-Y-SYK:p-HCK:p-TYK2 = complex of p-TYK2 (tyk2), p-Y-SYK (syk), p-HCK (hck), CSF3 dimer:2xp-4Y-CSF3R:LYN:p-Y-JAK1, p-JAK2 (jak2)
  p-TYK2 (tyk2): with phosphorylated residue
  p-Y-SYK (syk): with O4'-phospho-L-tyrosine
  p-HCK (hck): with phosphorylated residue
  CSF3 dimer:2xp-4Y-CSF3R:LYN:p-Y-JAK1 = complex of CSF3 dimer:p-4Y-CSF3R:LYN:p-Y-JAK1, p-4Y-CSF3R:LYN:p-Y-JAK1
  CSF3 dimer:p-4Y-CSF3R:LYN:p-Y-JAK1 = complex of CSF3 dimer, p-4Y-CSF3R:LYN:p-Y-JAK1
  CSF3 dimer = complex of 2 CSF3
  p-4Y-CSF3R:LYN:p-Y-JAK1 = complex of MyrG2-PalmC3-LYN (lyn), phospho-csf3r {O4'-phospho-L-tyrosine at 727, O4'-phospho-L-tyrosine at 752, O4'-phospho-L-tyrosine at 767, O4'-phospho-L-tyrosine at 787}, p-Y-JAK1 (jak1)
  MyrG2-PalmC3-LYN (lyn): with N-myristoylglycine at 2, S-palmitoyl-L-cysteine at 3
  p-Y-JAK1 (jak1): with O4'-phospho-L-tyrosine
  p-JAK2 (jak2): with phosphorylated residue
  Ub:UBE2D1,2,3 = complex of ubiquitin, Ghost homologue of Ub-C85-UBE2D1,2,3
  ubiquitin = any of rps27a(1-76), ubc, uba52
  CSF3 dimer:2xK48polyUb-K655,p-4Y-CSF3R:LYN:p-Y-JAK1:p-JAK2:p-Y-SYK:p-HCK:p-TYK2 = complex of CSF3 dimer:2xK48polyUb-K655,p-4Y-CSF3R:LYN:p-Y-JAK1, p-TYK2 (tyk2), p-Y-SYK (syk), p-HCK (hck), p-JAK2 (jak2)
  CSF3 dimer:2xK48polyUb-K655,p-4Y-CSF3R:LYN:p-Y-JAK1 = complex of K48polyUb-K655, p-4Y-CSF3R:LYN:p-Y-JAK1, CSF3 dimer:K48polyUb-K655,p-4Y-CSF3R:LYN:p-Y-JAK1
  K48polyUb-K655, p-4Y-CSF3R:LYN:p-Y-JAK1 = complex of MyrG2-PalmC3-LYN (lyn), phospho-csf3r {O4'-phospho-L-tyrosine at 727, O4'-phospho-L-tyrosine at 752, O4'-phospho-L-tyrosine at 767, O4'-phospho-L-tyrosine at 787, ubiquitinylated lysine at 655}, p-Y-JAK1 (jak1)
  CSF3 dimer:K48polyUb-K655,p-4Y-CSF3R:LYN:p-Y-JAK1 = complex of K48polyUb-K655, p-4Y-CSF3R:LYN:p-Y-JAK1, CSF3 dimer
References, PMID: 19453968, 17363902
Followed by: step 2

Reaction 2: CSF3 dimer:2xK48polyUb-K655,p-4Y-CSF3R:LYN:p-Y-JAK1:p-JAK2:p-Y-SYK:p-HCK:p-TYK2 translocates from the endocytic vesicle membrane to the lysosomal membrane
Reaction: CSF3 dimer:2xK48polyUb-K655,p-4Y-CSF3R:LYN:p-Y-JAK1:p-JAK2:p-Y-SYK:p-HCK:p-TYK2 [endocytic vesicle membrane] → CSF3 dimer:2xK48polyUb-K655,p-4Y-CSF3R:LYN:p-Y-JAK1:p-JAK2:p-Y-SYK:p-HCK:p-TYK2 [lysosomal membrane]
References, PMID: 14512302, 19453968, 17363902

Participating genes (17): csf3, csf3r, cul5, elob, eloc, hck, jak1, jak2, lyn, rnf7, rps27a, socs1, socs3, syk, tyk2, uba52, ubc

Pathway: Inactivation of CSF3 (G-CSF) signaling
Reactome R-XTR-9705462

Parent pathway: Signaling by CSF3 (G-CSF)

References, PMID: 14512302, 23276911, 19453968, 12133942, 15107455, 20237318, 17363902, 9885206